# Gsk3b
Organism: Rattus norvegicus (translated from human by orthology)
Evidence: text mining, prediction, high-throughput screens or automatic expansion of pathway diagrams; not curated as such by hand
Identifier: P18266
Protein name: Glycogen synthase kinase-3 beta

Text-mined or predicted regulation:
- Phosphorylation at Ser9 by Ins1 [REACH, Sparser; PMID 14734537, 15026145, 17883398, 18443205, 19720798, 23246341, 23605563, 24815187, 24931005, 25109277, 25181477, 25576059, 25713323, 27163678, 28646232, 30252210, 31362343, 31417349, 31659239, 32693109, 32882164, 8772194]; A0A8I6G4B8 [REACH, Sparser; PMID 14734537, 15026145, 17883398, 18443205, 19720798, 23246341, 23605563, 24815187, 24931005, 25109277, 25181477, 25576059, 25713323, 27163678, 28646232, 30252210, 31362343, 31417349, 31659239, 32693109, 32882164, 8772194]; Gsk3b [REACH, RLIMS-P, Sparser; PMID 17874967, 18701211, 21238544, 22989752, 24444018, 26030405, 27007150, 28417055, 28491095, 28927088, 29805709, 31433000, 31944179]; Pten [REACH, Sparser; PMID 14636889, 19258413, 21952626, 23393595, 23816568, 26974342, 29305963]; Ctnnb1 [REACH; PMID 26219398, 27821172, 29658569, 34017191]; App [REACH, Sparser; PMID 24188406, 26342176, 29215943]; Dipk2a [Sparser; PMID 24478626, 31914671, 33777320]; Ptk2b [NCI-PID; PMID 10601262, 16452634]; Tgfb1 [REACH, Sparser; PMID 21189258, 21425122]; Fgf2 [REACH; PMID 25088797, 28217097]; A6IM95 [REACH; PMID 23010592, 27628214]; Cthrc1 [REACH, Sparser; PMID 25238260, 28697793]; Stk11 [REACH, Sparser; PMID 20592207, 25069613]; Lep [REACH; PMID 15788447, 19387109]; Rps6 [REACH; PMID 25078664, 28926938]; Igf1 [REACH, Sparser; PMID 25880554, 26637371]; Egf [REACH, Sparser; PMID 19401591, 26739349]; Cdk5 [REACH, Sparser; PMID 21457712, 33343298]; Epo [REACH, Sparser; PMID 23264564, 23519033]; Wnt3a [REACH, Sparser; PMID 16914735, 23273980]; A6HND0 [REACH, Sparser; PMID 14550568, 20016849]; Gab1 [REACH, Sparser; PMID 25078664, 31944179]; Bdnf [REACH, RLIMS-P, Sparser; PMID 25296946, 26004524]; A0A0H2UHD3 [REACH, Sparser; PMID 25920809, 26582204]; A6K9M2 [Sparser; PMID 20016849, 24352480]; Src [REACH; PMID 22511750]; Btc [BEL-Large-Corpus; PMID 12869389]; A6KFT6 [REACH; PMID 28228716]; F6PTD9 [REACH; PMID 29399291]; Axl [REACH; PMID 25568334]; Adam17 [REACH; PMID 29700308]; A6HTX4 [REACH, Sparser; PMID 26638989]; Egfr [REACH; PMID 21079779]; A0A8I5Y614 [REACH, Sparser; PMID 22511750]; A6IVE4 [REACH; PMID 22511750]; A0A8I5Y5L2 [REACH; PMID 22511750]; Sepsecs [REACH; PMID 28617434]; Tpt1 [REACH; PMID 25622969]; Tpt1l3 [REACH; PMID 25622969]; Bmal1 [REACH; PMID 27507854]; Ppm1d [REACH; PMID 27121065]; Mtor [REACH; PMID 25313141]; LOC100359916 [REACH, Sparser; PMID 26972480]; F8WG62 [REACH, Sparser; PMID 26972480]; Cdk5rap3 [REACH; PMID 29540196]; Traf6 [REACH; PMID 25483191]; Trpm4 [REACH; PMID 28614631]; Fbln5 [REACH; PMID 25909283]; Il18 [REACH; PMID 21321938]; Aopep [REACH; PMID 26788250]; Ntrk2 [REACH; PMID 25942043]; Pth [REACH; PMID 28495797]; Tpsg1 [REACH; PMID 23940567]; Pik3ca [REACH, Sparser; PMID 23504389]; Phlpp2 [REACH; PMID 20836557]; Them4 [REACH; PMID 25142024]; Ywhaz [REACH; PMID 25138042]; F2r [REACH, Sparser; PMID 21320285]; Prnp [REACH; PMID 24810941]; Sirt2 [REACH; PMID 29504933]; Casz1 [REACH; PMID 25774921]; Disc1 [REACH; PMID 26385055]; Gk [REACH; PMID 28591721]; A6IPT8 [REACH; PMID 28977889]; Rras [REACH; PMID 22593211]; Agrn [REACH; PMID 22851317]; Edn1 [REACH; PMID 11018058]; Map3k5 [REACH; PMID 28092656]; Tfrc [REACH; PMID 27560518]; Rtca [REACH, Sparser; PMID 28957873]; A6KKE7 [REACH; PMID 29665837]; Cxcr2 [REACH; PMID 29665837]; Cxcr1 [REACH; PMID 29665837]; Nck1 [REACH; PMID 25398386]; Smo [REACH; PMID 28363830]; Tsc2 [REACH; PMID 17052453]; Pim1 [REACH, Sparser; PMID 29108877]; Tacc3 [REACH; PMID 23348690]; Klrk1 [REACH; PMID 26022178]; Cd244 [REACH; PMID 26022178]; Cd244l1 [REACH; PMID 26022178]; Agt [REACH; PMID 20599907]; Sfrp2 [REACH; PMID 26763443]; A6HG06 [REACH; PMID 27432651]; A6HPY1 [REACH; PMID 25078664]; A6J802 [REACH; PMID 21334395]; Nampt [REACH; PMID 21329734]; Hmox1 [REACH; PMID 26197224]; Mpz [REACH; PMID 26994872]; Tnf [REACH; PMID 15026145]; Hpd [REACH; PMID 32372869]; Dclk1 [REACH; PMID 32601309]; Wtap [REACH; PMID 33680959]; Aurkb [REACH; PMID 33680959]; Fto [REACH; PMID 33330653]; Rock1 [REACH; PMID 33388549]; A6I5C4 [REACH; PMID 33503016]; Sox9 [REACH; PMID 31060551]; A6JW94 [REACH; PMID 23250356]; A6JNM5 [REACH; PMID 23864892]; Reln [REACH; PMID 21814183]; Nfkb2 [REACH; PMID 29158520]; Gh1 [REACH; PMID 22493717]; Hbegf [REACH; PMID 19401591]; Tgfa [REACH; PMID 19401591]; Pdpk1 [REACH; PMID 23444402]; Gc [REACH; PMID 27688851]; Alk [RLIMS-P, Sparser; PMID 22179823]; A0A0G2K557 [RLIMS-P; PMID 25899925]; Stambp [Sparser; PMID 29399291]; Duox1 [Sparser; PMID 12421827]; Atf2 [Sparser; PMID 19185849]; Npm1 [Sparser; PMID 22179823]; A0A8J8XL70 [Sparser; PMID 30076958]; Fgfr1 [Sparser; PMID 21277352]; Dpep1 [Sparser; PMID 18243161]; Lmtk2 [Sparser; PMID 21996745]; Mapk7 [Sparser; PMID 29379583]; Ccnd1 [Sparser; PMID 29054680]; Cd44 [Sparser; PMID 25979842]; Spp1 [Sparser; PMID 19850036]; Csf1 [Sparser; PMID 19503107]; Adcyap1 [Sparser; PMID 18983912]; Slc38a3 [Sparser; PMID 20637111]; Brd7 [Sparser; PMID 29127434]; Myc [Sparser; PMID 30134175]; Dct [Sparser; PMID 33532181]; A0A8I6A5V4 [Sparser; PMID 33171974]; Nme7 [Sparser; PMID 34764205]; Dyrk1a [Sparser; PMID 29215943]; Lrp6 [REACH]; Cybb [Sparser]; Dcbld2 [Sparser]
- Phosphorylation at Tyr216 by Ptk2b [NCI-PID, REACH, Sparser; PMID 10601262, 16452634, 24931005, 26274564, 31877772, 32693109, 33388549]; Fyn [REACH, Sparser; PMID 22675363, 24923837, 25977830, 29731706]; Mpz [REACH; PMID 19430525, 25977830]; Fgf2 [BEL-Large-Corpus; PMID 18263590]; A6J802 [REACH; PMID 21877248]; Dyrk1a [REACH, Sparser; PMID 29215943]; A0A0U5J7B5 [REACH; PMID 14617795]; Gsk3a [REACH; PMID 21629738]; Ghrl [REACH; PMID 26144579]; Ep300 [REACH; PMID 29504933]; Irak1 [REACH; PMID 23117655]; Kitlg [REACH; PMID 21877248]; Cxcl12 [REACH, Sparser; PMID 24038789]; Ngf [REACH; PMID 11738041]; A0A8I6GI01 [REACH, Sparser; PMID 34265416]; Il33 [REACH, Sparser; PMID 25472995]; A0A8I5ZPN3 [Sparser; PMID 15020233]; Rhoa [REACH]
- Phosphorylation at Ser219 by Map2k1 [PhosphoNetworks]
- Phosphorylation at Ser389 by A0A8I5ZWL2 [REACH; PMID 26822034]; A0A3B0IT73 [Sparser]